Organism: Saccharum spontaneum
Source: MapMan bin assignment (PLAZA 5.0)

Genes assigned to this bin (8):
Sspon.05G0022400-1P, Sspon.01G0020650-2C, Sspon.01G0020650-3D, Sspon.05G0022400-2D, Sspon.05G0022400-1B, Sspon.01G0020650-1P, Sspon.02G0039690-1B, Sspon.01G0020650-1A

MapMan bin: Cell cycle organisation > cytokinesis > phragmoplast microtubule organization > microtubule plus-end-tracking protein (EB1)
Identifier: 13.4.3.1
Parent bin: Cell cycle organisation > cytokinesis > phragmoplast microtubule organization
